L-histidine degradation into L-glutamate in Flavobacterium defluvii

Class: Amino-acid degradation. Proteins placed by automatic annotation (unreviewed entries).

Sub-pathway: N-formimidoyl-L-glutamate from L-histidine
Step 1 of 3: histidine ammonia-lyase (EC 4.3.1.3). Genes: SAMN05443663_102191 (A0A1M5HY02)
  L-histidine = trans-urocanate + NH4(+) [RHEA:21232]
Step 2 of 3: urocanate hydratase (EC 4.2.1.49). Genes: SAMN05443663_11223 (A0A1M5VX05)
  4-imidazolone-5-propanoate = trans-urocanate + H2O [RHEA:13101]
Step 3 of 3: imidazolonepropionase (EC 3.5.2.7). Genes: hutI (SAMN05443663_10532, A0A1M5PJ20)
  4-imidazolone-5-propanoate + H2O = N-formimidoyl-L-glutamate [RHEA:23660]
